Organism: Aegilops tauschii
Source: MapMan bin assignment (PLAZA 5.0)

Genes assigned to this bin (3):
- AET6Gv20609300
- AET5Gv20682700
- AET7Gv20647000

MapMan bin: Vesicle trafficking > post-Golgi trafficking > coat protein recruiting > ARF-GTPase activation > class I ARF-GAP protein
Identifier: 22.3.2.3.1
Parent bin: Vesicle trafficking > post-Golgi trafficking > coat protein recruiting > ARF-GTPase activation
